Organism: Rhodococcus wratislaviensis. Proteins placed by automatic annotation (unreviewed entries).

Other members. Genes: Rhow_003001 (A0A402C7I7)

Pathway: guanine degradation (purine metabolism) in Rhodococcus wratislaviensis.
